One subsystem of EMBL GEMs Rhodococcus zopfii NBRC 100606 JCM 9919, a genome-scale metabolic model of Rhodococcus zopfii NBRC 100606 JCM 9919: 3 reactions and 3 genes.
The model file names no subsystems; reactions are grouped by the subsystem or pathway that their identifiers have in BiGG, VMH, KEGG or MetaCyc, so a group may be only a fragment of its pathway.

reaction | equation | compartment | EC | gene rule | PMID
Adenylate kinase (Inorganic triphosphate) | AMP + Inorganic triphosphate <-> ADP + Diphosphate | cytosol | 2.7.4.3 | WP_072813727.1 | -
CTP synthase  NH3 | ATP + Ammonium + UTP -> ADP + CTP + 2 H+ + Phosphate | cytosol | 6.3.4.2 | WP_072808012.1 | -
5-Methylcytosine aminohydrolase | H+ + H2O + 5-Methylcytosine <-> Ammonium + Thymine | cytosol | 3.5.4.1 | WP_072816303.1 | -

Genes: WP_072813727.1, WP_072808012.1, WP_072816303.1

Subsystem: Nucleotide Metabolism